Protein glycosylation in Burkholderia lata

Class: Protein modification. Proteins placed by automatic annotation (unreviewed entries).

Other members. Genes: Bcep18194_A3340 (Q39KS4), Bcep18194_A3339 (Q39KS5)
